AGORA2 Brachyspira aalborgi W1: Urea cycle
Organism: Brachyspira aalborgi W1
6 reactions and 8 genes.

reaction | equation | compartment | EC | gene rule | PMID
N-acetylglutamate synthase | Acetyl-CoA + L-glutamate -> N-acetyl-L-glutamate(2-) + CoA + H+ | cytosol | 2.3.1.1 | Brachyspira_aalborgi_W1__.RAST.CDS.1592 or Brachyspira_aalborgi_W1__.RAST.CDS.649 | -
Acetylornithine deacetylase, reversible | N(2)-acetyl-L-ornithine + H2O <-> Acetate + Ornithine | cytosol | 3.5.1.14, 3.5.1.16 | Brachyspira_aalborgi_W1__.RAST.CDS.141 or Brachyspira_aalborgi_W1__.RAST.CDS.1486 | -
ornithine carbamoyltransferase | Carbamoyl phosphate + Ornithine <-> L-citrulline + H+ + phosphate | cytosol | 2.1.3.3 | Brachyspira_aalborgi_W1__.RAST.CDS.1426 or Brachyspira_aalborgi_W1__.RAST.CDS.142 | -
N-acetyl-g-glutamyl-phosphate reductase | 2-acetamido-5-oxopentanoate + NADP+ + phosphate <-> N-acetyl-L-gamma-glutamyl phosphate(3-) + H+ + NADPH | cytosol | 1.2.1.38 | Brachyspira_aalborgi_W1__.RAST.CDS.650 | -
Arginase | L-arginine + H2O -> Ornithine + Urea | cytosol | 3.5.3.1 | Brachyspira_aalborgi_W1__.RAST.CDS.1264 | -
L-Glutamate 5-Semialdehyde Dehydratase (Spontaneous) | L-Glutamate 5-semialdehyde -> 1-Pyrroline-5-carboxylate + H2O + H+ | cytosol | - | - | -

Genes: Brachyspira_aalborgi_W1__.RAST.CDS.1592, Brachyspira_aalborgi_W1__.RAST.CDS.649, Brachyspira_aalborgi_W1__.RAST.CDS.141, Brachyspira_aalborgi_W1__.RAST.CDS.1486, Brachyspira_aalborgi_W1__.RAST.CDS.650, Brachyspira_aalborgi_W1__.RAST.CDS.1264, Brachyspira_aalborgi_W1__.RAST.CDS.1426, Brachyspira_aalborgi_W1__.RAST.CDS.142